Regulon: Oropetium_20150105_14597 targets
Species: Oropetium thomaeum
Database: PlantRegMap
Method: promoter motif matches that lie in conserved elements or pass the FunTFBS conservation filter

Targets with a functional binding site (FunTFBS) (15):
Oropetium_20150105_02323, Oropetium_20150105_06145, Oropetium_20150105_06904, Oropetium_20150105_07936, Oropetium_20150105_08047, Oropetium_20150105_08477, Oropetium_20150105_10218, Oropetium_20150105_14553, Oropetium_20150105_15814, Oropetium_20150105_18426, Oropetium_20150105_18427, Oropetium_20150105_19013, Oropetium_20150105_24058, Oropetium_20150105_25418, Oropetium_20150105_28191

Targets with a motif in a conserved element (54):
Oropetium_20150105_19495, Oropetium_20150105_24378, Oropetium_20150105_27632, Oropetium_20150105_08662, Oropetium_20150105_07634, Oropetium_20150105_27314, Oropetium_20150105_27735, Oropetium_20150105_12044, Oropetium_20150105_00851, Oropetium_20150105_13703, Oropetium_20150105_15294, Oropetium_20150105_28074, Oropetium_20150105_00014, Oropetium_20150105_22593, Oropetium_20150105_18593, Oropetium_20150105_08411, Oropetium_20150105_02499, Oropetium_20150105_20388, Oropetium_20150105_10783, Oropetium_20150105_04266, Oropetium_20150105_25094, Oropetium_20150105_11200, Oropetium_20150105_24884, Oropetium_20150105_27706, Oropetium_20150105_25195,
Oropetium_20150105_26631, Oropetium_20150105_10219, Oropetium_20150105_12840, Oropetium_20150105_16762, Oropetium_20150105_27316, Oropetium_20150105_05393, Oropetium_20150105_06588, Oropetium_20150105_02716, Oropetium_20150105_19307, Oropetium_20150105_03844, Oropetium_20150105_27633, Oropetium_20150105_11495, Oropetium_20150105_04365, Oropetium_20150105_05005, Oropetium_20150105_19523, Oropetium_20150105_17226, Oropetium_20150105_17111, Oropetium_20150105_20090, Oropetium_20150105_12877, Oropetium_20150105_10689, Oropetium_20150105_12505, Oropetium_20150105_02497, Oropetium_20150105_16453, Oropetium_20150105_24360, Oropetium_20150105_15850,
Oropetium_20150105_13560, Oropetium_20150105_07702, Oropetium_20150105_23261, Oropetium_20150105_24112
